A KEGG organism pathway
Organism: Burkholderia sp. YI23 (Prokaryotes > Bacteria > Betaproteobacteria > Burkholderia)
Derived from the reference map by orthology, which does not show that the pathway is active here.

Reactions:
* Anthraniloyl-CoA => 2-Methylquinolin-4-ol. Anthraniloyl-CoA + 2 Malonyl-CoA <=> 2-Methylquinolin-4-ol + 3 CO2 + 3 CoA (R12049, EC 2.3.1.-). Catalysed by acyl carrier protein: BYI23_D004530, BYI23_A019040.
* Phosphoenolpyruvate <=> 3-Phosphonopyruvate (R00661, EC 5.4.2.9). Catalysed by phosphoenolpyruvate phosphomutase: BYI23_A006810.
* 3-Phosphonopyruvate => Phosphonoacetaldehyde. 3-Phosphonopyruvate <=> Phosphonoacetaldehyde + CO2 (R04053, EC 4.1.1.82). Catalysed by phosphonopyruvate decarboxylase: BYI23_A006820.

This pathway is Biosynthesis of various antibiotics - Burkholderia sp. YI23.
KEGG pathway byi00998
Class: Metabolism > Biosynthesis of other secondary metabolites
